A KEGG organism pathway
Organism: Imperialibacter sp. tig00000051 (Prokaryotes > Bacteria > Bacteroidota > Imperialibacter)
Derived from the reference map by orthology, which does not show that the pathway is active here.
Only part of this genome's gene assignments is listed here.

Reactions:
Phosphatidylcholine => Choline phosphate + 1,2-Diacyl-sn-glycerol. Phosphatidylcholine + H2O <=> 1,2-Diacyl-sn-glycerol + Choline phosphate (R01312, EC 3.1.4.3). Catalysed by phospholipase C: ACMVP2_19140.
sn-Glycerol 3-phosphate <=> Glycerone phosphate. sn-Glycerol 3-phosphate + NAD+ <=> Glycerone phosphate + NADH + H+ (R00842, EC 1.1.1.94). Catalysed by glycerol-3-phosphate dehydrogenase (NAD(P)+): ACMVP2_04035.
sn-Glycerol 3-phosphate <=> Glycerone phosphate. sn-Glycerol 3-phosphate + NADP+ <=> Glycerone phosphate + NADPH + H+ (R00844, EC 1.1.1.94). Catalysed by glycerol-3-phosphate dehydrogenase (NAD(P)+): ACMVP2_04035.
Phosphatidylethanolamine => Ethanolamine phosphate + 1,2-Diacyl-sn-glycerol. Phosphatidylethanolamine + H2O <=> 1,2-Diacyl-sn-glycerol + Ethanolamine phosphate (R02052, EC 3.1.4.3). Catalysed by phospholipase C: ACMVP2_19140.
Phosphatidylglycerol => 1,2-Diacyl-sn-glycerol + 1,2-Diacyl-sn-glycerol. Phosphatidylglycerol + H2O <=> 1,2-Diacyl-sn-glycerol + sn-Glycerol 3-phosphate (R02027, EC 3.1.4.3). Catalysed by phospholipase C: ACMVP2_19140.

This pathway is Glycerophospholipid metabolism - Imperialibacter sp. tig00000051.
KEGG pathway imp00564
Class: Metabolism > Lipid metabolism
